Lysine biosynthesis in Fervidicoccus fontis Kam940

Genome GCF_000258425.1 (Crenarchaeota); 5 of 12 orthologous groups present.

- DapA, 4-hydroxy-tetrahydrodipicolinate synthase (COG0329; EC 4.3.3.7): FFONT_RS01105 (WP_014557365.1, 301 aa)
- AbgB, N-acetyldiaminopimelate deacetylase (COG1473; EC 3.5.1.47): FFONT_RS02305 (WP_014557609.1, 391 aa)
- LysA, Diaminopimelate decarboxylase (COG0019; EC 4.1.1.20): FFONT_RS06135 (WP_272984780.1, 401 aa)
- ARO8, 2-aminoadipate aminotransferase (COG1167; EC 2.6.1.39): FFONT_RS04630 (WP_014558072.1, 418 aa), FFONT_RS04990 (WP_014558146.1, 406 aa), FFONT_RS05485 (WP_148683707.1, 402 aa)
- LysX, LysW-2-aminoadipate ligase (COG0189; EC 6.3.2.43): FFONT_RS02030 (WP_014557554.1, 295 aa)
Not found in this genome: MetL1 (COG0527), Asd (COG0136), DapB (COG0289), DapD (COG2171), DapF (COG0253), Lys2b (COG3320), Saccharopine reductase (COG1748)
